Butanoate metabolism in Salirhabdus euzebyi

Class: Lipid metabolism. Proteins placed by automatic annotation (unreviewed entries).

Other members. Genes: HNQ94_002366 (A0A841Q6A7)
